Pyridoxal 5'-phosphate salvage in Amycolatopsis coloradensis

Class: Cofactor metabolism. Proteins placed by automatic annotation (unreviewed entries).

Sub-pathway: pyridoxal 5'-phosphate from pyridoxine 5'-phosphate
Step 1 of 1: pyridoxal 5'-phosphate synthase (EC 1.4.3.5). Genes: pdxH (BS329_10750, A0A1R0KWA1)
  pyridoxine 5'-phosphate + O2 = pyridoxal 5'-phosphate + H2O2 [RHEA:15149]
  pyridoxamine 5'-phosphate + O2 + H2O = pyridoxal 5'-phosphate + H2O2 + NH4(+) [RHEA:15817]
